Organism: Porphyromonas uenonis 60-3. Proteins placed by automatic annotation (unreviewed entries).

Sub-pathway: GDP-L-fucose from GDP-alpha-D-mannose
Step 2 of 2: GDP-L-fucose synthase (EC 1.1.1.271). Genes: fcl (PORUE0001_1203, C2MAC9)
  GDP-beta-L-fucose + NADP(+) = GDP-4-dehydro-alpha-D-rhamnose + NADPH + H(+) [RHEA:18885]

Pathway: GDP-L-fucose biosynthesis via de novo pathway (nucleotide-sugar biosynthesis) in Porphyromonas uenonis 60-3.
